A KEGG organism pathway
Organism: Kurthia zopfii (Prokaryotes > Bacteria > Bacilli > Kurthia)
Genes are placed on KEGG's reference pathway by orthology. The organism may not use every step.

[Reaction sequence 1 (genes listed for only part of it)]
1) Pyruvate => (R)-2-Methylmalate. Reaction R07399. No gene is listed for this step.
2) (R)-2-Methylmalate <=> 2-Methylmaleate. (R)-2-Methylmalate <=> 2-Methylmaleate + H2O (R03896, EC 4.2.1.35). Catalysed by 3-isopropylmalate/(R)-2-methylmalate dehydratase large subunit: leuC (NCTC404_02121); 3-isopropylmalate/(R)-2-methylmalate dehydratase small subunit: leuD1 (NCTC404_02122).
3) 2-Methylmaleate <=> D-erythro-3-Methylmalate. 2-Methylmaleate + H2O <=> D-erythro-3-Methylmalate (R03898, EC 4.2.1.35). Catalysed by 3-isopropylmalate/(R)-2-methylmalate dehydratase large subunit: leuC; 3-isopropylmalate/(R)-2-methylmalate dehydratase small subunit: leuD1.
4) D-erythro-3-Methylmalate <=> 2-Oxobutanoate. 2-Oxobutanoate + CO2 + NADH + H+ <=> D-erythro-3-Methylmalate + NAD+ (R00994, EC 1.1.1.85). Catalysed by 3-isopropylmalate dehydrogenase: leuB (NCTC404_02120).

[Further reactions]
- Pyruvate => (S)-2-Acetolactate. (S)-2-Acetolactate + CO2 <=> 2 Pyruvate (R00226, EC 2.2.1.6). Catalysed by acetolactate synthase I/II/III large subunit: ilvB (NCTC404_02117); acetolactate synthase I/III small subunit: ilvH (NCTC404_02118).
- Itaconate <=> Itaconyl-CoA. ATP + Itaconate + CoA <=> ADP + Orthophosphate + Itaconyl-CoA (R02404, EC 6.2.1.5). Catalysed by succinyl-CoA synthetase alpha subunit: sucD (NCTC404_00071); succinyl-CoA synthetase beta subunit: sucC_1 (NCTC404_00072), sucC_2 (NCTC404_00074).

The pathway described above: C5-Branched dibasic acid metabolism - Kurthia zopfii
KEGG pathway kzo00660
Class: Metabolism > Carbohydrate metabolism
